Pathway: Propanoate metabolism - Eremothecium gossypii
KEGG pathway ago00640
Organism: Eremothecium gossypii (Eukaryotes > Fungi > Ascomycetes > Saccharomycetes)
Genes are placed on KEGG's reference pathway by orthology. The organism may not use every step.
Class: Metabolism > Carbohydrate metabolism

[Malonate semialdehyde pathway, propanoyl-CoA => acetyl-CoA (module M00013, partly present)]
1. Propanoyl-CoA <=> Propenoyl-CoA. Propanoyl-CoA + Oxygen <=> Propenoyl-CoA + Hydrogen peroxide (R12356, EC 1.3.3.6). Catalysed by acyl-CoA oxidase: AGOS_AER358C.
2. Propenoyl-CoA <=> 3-Hydroxypropionyl-CoA. 3-Hydroxypropionyl-CoA <=> Propenoyl-CoA + H2O (R03045, EC 4.2.1.-). Catalysed by multifunctional beta-oxidation protein: AGOS_AGL060W.
3. 3-Hydroxypropionyl-CoA => 3-Hydroxypropanoate. 3-Hydroxypropanoate + CoA <=> 3-Hydroxypropionyl-CoA + H2O (R03158, EC 3.1.2.4). Catalysed by 3-hydroxyisobutyryl-CoA hydrolase: AGOS_AGR024C.
4. 3-Hydroxypropanoate <=> 3-Oxopropanoate. Reaction R01608. No gene is listed for this step.
5. 3-Oxopropanoate => Acetyl-CoA. Reaction R00705 or R00706. No gene is listed for this step.

[Further reactions]
- 2-Methylcitrate => (Z)-But-2-ene-1,2,3-tricarboxylate. 2-Methylcitrate <=> (Z)-But-2-ene-1,2,3-tricarboxylate + H2O (R04424, EC 4.2.1.79). Catalysed by 2-methylcitrate dehydratase: AGOS_AGR003W.
- Propanoyl-CoA <=> Propionyladenylate. Propionyladenylate + CoA <=> AMP + Propanoyl-CoA (R00926, EC 6.2.1.1). Catalysed by acetyl-CoA synthetase: AGOS_ADR408W, AGOS_AGL148C.
- Propionyladenylate <=> Propanoate. ATP + Propanoate <=> Diphosphate + Propionyladenylate (R01354, EC 6.2.1.1). Catalysed by acetyl-CoA synthetase: AGOS_ADR408W, AGOS_AGL148C.
- Enzyme N6-(dihydrolipoyl)lysine => Enzyme N6-(lipoyl)lysine. Enzyme N6-(dihydrolipoyl)lysine + NAD+ <=> Enzyme N6-(lipoyl)lysine + NADH + H+ (R07618, EC 1.8.1.4). Catalysed by dihydrolipoyl dehydrogenase: AGOS_AFR512W.
- beta-Alanine <=> 3-Oxopropanoate. beta-Alanine + 2-Oxoglutarate <=> 3-Oxopropanoate + L-Glutamate (R00908, EC 2.6.1.19). Catalysed by 4-aminobutyrate aminotransferase / (S)-3-amino-2-methylpropionate transaminase: AGOS_AGL050C.
- Acetyl-CoA => Malonyl-CoA. ATP + Acetyl-CoA + HCO3- <=> ADP + Orthophosphate + Malonyl-CoA (R00742, EC 6.4.1.2). Catalysed by acetyl-CoA carboxylase / biotin carboxylase 1: AGOS_AAR071W.
- Succinate <=> Succinyl-CoA. GTP + Succinate + CoA <=> GDP + Orthophosphate + Succinyl-CoA (R00432, EC 6.2.1.4). Catalysed by succinyl-CoA synthetase alpha subunit: AGOS_AFR134C; succinyl-CoA synthetase beta subunit: AGOS_AEL211W.
